Pathway: Naphthalene degradation - Corynebacterium mustelae
KEGG pathway cmv00626
Organism: Corynebacterium mustelae (Prokaryotes > Bacteria > Actinomycetota > Corynebacterium)
Derived from the reference map by orthology, which does not show that the pathway is active here.
Class: Metabolism > Xenobiotics biodegradation and metabolism

## Reactions
  1-Hydroxymethylnaphthalene => 1-Naphthaldehyde. 1-Hydroxymethylnaphthalene + NAD+ <=> 1-Naphthaldehyde + NADH + H+ (R06917, EC 1.1.1.1). Catalysed by alcohol dehydrogenase, propanol-preferring: CMUST_13755.
  (2-Naphthyl)methanol => 2-Naphthaldehyde. (2-Naphthyl)methanol + NAD+ <=> 2-Naphthaldehyde + NADH + H+ (R06927, EC 1.1.1.1). Catalysed by alcohol dehydrogenase, propanol-preferring: CMUST_13755.
